Amino acid metabolism > degradation > branched-chain amino acid > acyl-CoA dehydrogenase oxidation > ETF electron transfer flavoprotein heterodimer > subunit beta
Oryza sativa ssp. indica, MapMan bin assignment (PLAZA 5.0)

Identifier: 4.2.7.8.1.2
Parent bin: Amino acid metabolism > degradation > branched-chain amino acid > acyl-CoA dehydrogenase oxidation > ETF electron transfer flavoprotein heterodimer

Genes assigned to this bin (1):
- OsR498G0407656600.01
